Adenosylcobalamin biosynthesis in Paraphotobacterium marinum

Class: Cofactor biosynthesis. Proteins placed by automatic annotation (unreviewed entries).

Sub-pathway: adenosylcobalamin from cob(II)yrinate a,c-diamide
Step 2 of 7: corrinoid adenosyltransferase (EC 2.5.1.17). Genes: cobO (CF386_00500, A0A220VBF0)
  2 cob(II)yrinate a,c diamide + reduced [electron-transfer flavoprotein] + 2 ATP = 2 adenosylcob(III)yrinate a,c-diamide + 2 triphosphate + oxidized [electron-transfer flavoprotein] + 3 H(+) [RHEA:11528]
  2 cob(II)alamin + reduced [electron-transfer flavoprotein] + 2 ATP = 2 adenosylcob(III)alamin + 2 triphosphate + oxidized [electron-transfer flavoprotein] + 3 H(+) [RHEA:28671]
